L-leucine biosynthesis in Acidihalobacter yilgarnensis

Class: Amino-acid biosynthesis. Proteins placed by automatic annotation (unreviewed entries).

Sub-pathway: L-leucine from 3-methyl-2-oxobutanoate
Step 1 of 4: 2-isopropylmalate synthase (EC 2.3.3.13). Genes: leuA (BI364_10890, A0A1D8IPM9), leuA (BI364_16585, A0A1D8IS40)
  3-methyl-2-oxobutanoate + acetyl-CoA + H2O = (2S)-2-isopropylmalate + CoA + H(+) [RHEA:21524]
Step 2 of 4: 3-isopropylmalate dehydratase (EC 4.2.1.33). Genes: leuD (BI364_05390, A0A1D8IM04), leuC (BI364_05385, A0A1D8IT31)
  (2R,3S)-3-isopropylmalate = (2S)-2-isopropylmalate [RHEA:32287]
Step 4 of 4: branched-chain-amino-acid transaminase (EC 2.6.1.42). Genes: ilvE (BI364_02635, A0A1D8IKQ4)
  L-leucine + 2-oxoglutarate = 4-methyl-2-oxopentanoate + L-glutamate [RHEA:18321]
  L-isoleucine + 2-oxoglutarate = (S)-3-methyl-2-oxopentanoate + L-glutamate [RHEA:24801]
  L-valine + 2-oxoglutarate = 3-methyl-2-oxobutanoate + L-glutamate [RHEA:24813]
Step 4 of 4: branched-chain-amino-acid transaminase (EC 2.6.1.42). Genes: ilvE (BI364_16615, A0A1D8ISG1)
  L-isoleucine + 2-oxoglutarate = (S)-3-methyl-2-oxopentanoate + L-glutamate [RHEA:24801]
  L-valine + 2-oxoglutarate = 3-methyl-2-oxobutanoate + L-glutamate [RHEA:24813]
  L-leucine + 2-oxoglutarate = 4-methyl-2-oxopentanoate + L-glutamate [RHEA:18321]
